Sulfur metabolism - Amycolatopsis thermalba
KEGG pathway athm00920
Organism: Amycolatopsis thermalba (Prokaryotes > Bacteria > Actinomycetota > Amycolatopsis)
Projected from a reference pathway through KEGG orthologs, so not all of it need apply to this organism.
Only part of this genome's gene assignments is listed here.
Class: Metabolism > Energy metabolism

Assimilatory sulfate reduction, sulfate => H2S (module M00176, complete in this genome)
Step 1: Sulfate <=> Adenylyl sulfate. ATP + Sulfate <=> Diphosphate + Adenylyl sulfate (R00529, EC 2.7.7.4). Catalysed by bifunctional enzyme CysN/CysC: cysC (L1857_14900); sulfate adenylyltransferase subunit 2: cysD (L1857_11875), cysD (L1857_14895).
Step 2: Adenylyl sulfate => 3'-Phosphoadenylyl sulfate. ATP + Adenylyl sulfate <=> ADP + 3'-Phosphoadenylyl sulfate (R00509, EC 2.7.1.25). Catalysed by bifunctional enzyme CysN/CysC: cysC.
Step 3: 3'-Phosphoadenylyl sulfate => Sulfite. Thioredoxin + 3'-Phosphoadenylyl sulfate <=> Thioredoxin disulfide + Sulfite + Adenosine 3',5'-bisphosphate (R02021, EC 1.8.4.8). Catalysed by phosphoadenosine phosphosulfate reductase: L1857_11880.
Step 4: Sulfite <=> Hydrogen sulfide. Reaction R00858 or R00859.

Further reactions
O-Acetyl-L-serine + Hydrogen sulfide => L-Cysteine. O-Acetyl-L-serine + Hydrogen sulfide <=> L-Cysteine + Acetate (R00897, EC 2.5.1.47). Catalysed by cysteine synthase: L1857_04955.
Alkanesulfonate => Sulfite. Alkanesulfonate + Reduced FMN + Oxygen <=> Aldehyde + FMN + Sulfite + H2O (R07210, EC 1.14.14.5). Catalysed by FMN reductase: L1857_00070, L1857_24180.
Methanesulfonic acid => Sulfite. Methanesulfonic acid + Reduced FMN + Oxygen <=> FMN + Sulfite + H2O + Formaldehyde (R10206, EC 1.14.14.34, 1.14.14.5). Catalysed by FMN reductase: L1857_00070, L1857_24180.

Modules complete in this genome
Assimilatory sulfate reduction, sulfate => H2S (M00176)
